Pathway: Purine metabolism - Elizabethkingia ursingii
KEGG pathway ego00230
Organism: Elizabethkingia ursingii (Prokaryotes > Bacteria > Bacteroidota > Elizabethkingia)
Projected from a reference pathway through KEGG orthologs, so not all of it need apply to this organism.
Class: Metabolism > Nucleotide metabolism

## De novo purine biosynthesis, PRPP + glutamine => IMP (module M00048, complete in this genome)
Step 1: 5-Phospho-alpha-D-ribose 1-diphosphate + L-Glutamine => 5-Phosphoribosylamine. 5-Phosphoribosylamine + Diphosphate + L-Glutamate <=> L-Glutamine + 5-Phospho-alpha-D-ribose 1-diphosphate + H2O (R01072, EC 2.4.2.14). Catalysed by amidophosphoribosyltransferase: BBD34_18080.
Step 2: 5-Phosphoribosylamine => 5'-Phosphoribosylglycinamide. ATP + 5-Phosphoribosylamine + Glycine <=> ADP + Orthophosphate + 5'-Phosphoribosylglycinamide (R04144, EC 6.3.4.13). Catalysed by phosphoribosylamine---glycine ligase: BBD34_18140.
Step 3: 5'-Phosphoribosylglycinamide => 5'-Phosphoribosyl-N-formylglycinamide. 10-Formyltetrahydrofolate + 5'-Phosphoribosylglycinamide <=> Tetrahydrofolate + 5'-Phosphoribosyl-N-formylglycinamide (R04325, EC 2.1.2.2). Catalysed by phosphoribosylglycinamide formyltransferase 1: BBD34_18130.
Step 4: 5'-Phosphoribosyl-N-formylglycinamide => 2-(Formamido)-N1-(5'-phosphoribosyl)acetamidine. ATP + 5'-Phosphoribosyl-N-formylglycinamide + L-Glutamine + H2O <=> ADP + Orthophosphate + 2-(Formamido)-N1-(5'-phosphoribosyl)acetamidine + L-Glutamate (R04463, EC 6.3.5.3). Catalysed by phosphoribosylformylglycinamidine synthase: BBD34_18065.
Step 5: 2-(Formamido)-N1-(5'-phosphoribosyl)acetamidine => Aminoimidazole ribotide. ATP + 2-(Formamido)-N1-(5'-phosphoribosyl)acetamidine <=> ADP + Orthophosphate + Aminoimidazole ribotide (R04208, EC 6.3.3.1). Catalysed by phosphoribosylformylglycinamidine cyclo-ligase: BBD34_18125.
Step 6: Aminoimidazole ribotide => 5-Carboxyamino-1-(5-phospho-D-ribosyl)imidazole. ATP + Aminoimidazole ribotide + HCO3- <=> ADP + Orthophosphate + 5-Carboxyamino-1-(5-phospho-D-ribosyl)imidazole (R07404, EC 6.3.4.18). Catalysed by 5-(carboxyamino)imidazole ribonucleotide synthase: BBD34_05205.
Step 7: 5-Carboxyamino-1-(5-phospho-D-ribosyl)imidazole <=> 1-(5-Phospho-D-ribosyl)-5-amino-4-imidazolecarboxylate (R07405, EC 5.4.99.18). Catalysed by 5-(carboxyamino)imidazole ribonucleotide mutase: BBD34_05190.
Step 8: 1-(5-Phospho-D-ribosyl)-5-amino-4-imidazolecarboxylate <=> 1-(5'-Phosphoribosyl)-5-amino-4-(N-succinocarboxamide)-imidazole. ATP + 1-(5-Phospho-D-ribosyl)-5-amino-4-imidazolecarboxylate + L-Aspartate <=> ADP + Orthophosphate + 1-(5'-Phosphoribosyl)-5-amino-4-(N-succinocarboxamide)-imidazole (R04591, EC 6.3.2.6). Catalysed by phosphoribosylaminoimidazole-succinocarboxamide synthase: BBD34_18075.
Step 9: 1-(5'-Phosphoribosyl)-5-amino-4-(N-succinocarboxamide)-imidazole <=> 1-(5'-Phosphoribosyl)-5-amino-4-imidazolecarboxamide. 1-(5'-Phosphoribosyl)-5-amino-4-(N-succinocarboxamide)-imidazole <=> Fumarate + 1-(5'-Phosphoribosyl)-5-amino-4-imidazolecarboxamide (R04559, EC 4.3.2.2). Catalysed by adenylosuccinate lyase: BBD34_18060.
Step 10: 1-(5'-Phosphoribosyl)-5-amino-4-imidazolecarboxamide => 1-(5'-Phosphoribosyl)-5-formamido-4-imidazolecarboxamide. 10-Formyltetrahydrofolate + 1-(5'-Phosphoribosyl)-5-amino-4-imidazolecarboxamide <=> Tetrahydrofolate + 1-(5'-Phosphoribosyl)-5-formamido-4-imidazolecarboxamide (R04560, EC 2.1.2.3). Catalysed by phosphoribosylaminoimidazolecarboxamide formyltransferase / IMP cyclohydrolase: BBD34_18135.
Step 11: 1-(5'-Phosphoribosyl)-5-formamido-4-imidazolecarboxamide <=> IMP. IMP + H2O <=> 1-(5'-Phosphoribosyl)-5-formamido-4-imidazolecarboxamide (R01127, EC 3.5.4.10). Catalysed by phosphoribosylaminoimidazolecarboxamide formyltransferase / IMP cyclohydrolase: BBD34_18135.

## Guanine ribonucleotide biosynthesis, IMP => GDP,GTP (module M00050, complete in this genome)
Step 1: IMP => Xanthosine 5'-phosphate. IMP + NAD+ + H2O <=> Xanthosine 5'-phosphate + NADH + H+ (R01130, EC 1.1.1.205). Catalysed by IMP dehydrogenase: BBD34_10630.
Step 2: Xanthosine 5'-phosphate => GMP. ATP + Xanthosine 5'-phosphate + Ammonia <=> AMP + Diphosphate + GMP (R01230, EC 6.3.5.2). Catalysed by GMP synthase (glutamine-hydrolysing): BBD34_18145. Alternatively: ATP + Xanthosine 5'-phosphate + L-Glutamine + H2O <=> AMP + Diphosphate + GMP + L-Glutamate (R01231, EC 6.3.5.2). Catalysed by GMP synthase (glutamine-hydrolysing): BBD34_18145.
Step 3: GMP <=> GDP. ATP + GMP <=> ADP + GDP (R00332, EC 2.7.4.8). Catalysed by guanylate kinase: BBD34_11225.
Step 4: GDP <=> GTP. ATP + GDP <=> ADP + GTP (R00330, EC 2.7.4.6). Catalysed by nucleoside-diphosphate kinase: BBD34_00395.

## Adenine ribonucleotide biosynthesis, IMP => ADP,ATP (module M00049, complete in this genome)
Step 1: IMP => N6-(1,2-Dicarboxyethyl)-AMP. GTP + IMP + L-Aspartate <=> GDP + Orthophosphate + N6-(1,2-Dicarboxyethyl)-AMP (R01135, EC 6.3.4.4). Catalysed by adenylosuccinate synthase: BBD34_16485.
Step 2: N6-(1,2-Dicarboxyethyl)-AMP => AMP. N6-(1,2-Dicarboxyethyl)-AMP <=> Fumarate + AMP (R01083, EC 4.3.2.2). Catalysed by adenylosuccinate lyase: BBD34_18060.
Step 3: AMP <=> ADP. ATP + AMP <=> 2 ADP (R00127, EC 2.7.4.3). Catalysed by adenylate kinase: BBD34_16435.
Step 4: ADP <=> ATP. ATP + NDP <=> ADP + Nucleoside triphosphate (R00331, EC 2.7.4.6). Catalysed by nucleoside-diphosphate kinase: BBD34_00395.

## Deoxyribonucleotide biosynthesis, ADP/GDP/CDP/UDP => dATP/dGTP/dCTP/dUTP (module M00053, complete in this genome)
Step 1: ADP => dADP. dADP + Thioredoxin disulfide + H2O <=> Thioredoxin + ADP (R02017, EC 1.17.4.1). Catalysed by ribonucleoside-diphosphate reductase alpha chain: BBD34_06130; ribonucleoside-diphosphate reductase beta chain: BBD34_06140, BBD34_06995.
Step 2: dADP <=> dATP. ATP + dADP <=> ADP + dATP (R01137, EC 2.7.4.6). Catalysed by nucleoside-diphosphate kinase: BBD34_00395.
Step 3: New starting compound: GDP => dGDP. dGDP + Thioredoxin disulfide + H2O <=> GDP + Thioredoxin (R02019, EC 1.17.4.1). Catalysed by ribonucleoside-diphosphate reductase alpha chain: BBD34_06130; ribonucleoside-diphosphate reductase beta chain: BBD34_06140, BBD34_06995.
Step 4: dGDP <=> dGTP. ATP + dGDP <=> ADP + dGTP (R01857, EC 2.7.4.6). Catalysed by nucleoside-diphosphate kinase: BBD34_00395.
Step 5: New starting compound: CDP => dCDP. dCDP + Thioredoxin disulfide + H2O <=> Thioredoxin + CDP (R02024, EC 1.17.4.1). Catalysed by ribonucleoside-diphosphate reductase alpha chain: BBD34_06130; ribonucleoside-diphosphate reductase beta chain: BBD34_06140, BBD34_06995.
Step 6: dCDP => dCTP. ATP + dCDP <=> ADP + dCTP (R02326, EC 2.7.4.6). Catalysed by nucleoside-diphosphate kinase: BBD34_00395.
Step 7: New starting compound: UDP => dUDP. dUDP + Thioredoxin disulfide + H2O <=> Thioredoxin + UDP (R02018, EC 1.17.4.1). Catalysed by ribonucleoside-diphosphate reductase alpha chain: BBD34_06130; ribonucleoside-diphosphate reductase beta chain: BBD34_06140, BBD34_06995.
Step 8: dUDP => dUTP. ATP + dUDP <=> ADP + dUTP (R02331, EC 2.7.4.6). Catalysed by nucleoside-diphosphate kinase: BBD34_00395.

## Adenine ribonucleotide degradation, AMP => Urate (module M00958, partly present)
Step 1: AMP => IMP. Reaction R00181. No gene is listed for this step.
Step 2: IMP => Inosine. IMP + H2O <=> Inosine + Orthophosphate (R01126, EC 3.1.3.5). Catalysed by 5'-nucleotidase: BBD34_12355; 5'/3'-nucleotidase: BBD34_09425.
Step 3: From the substrate of step 1: AMP => Adenosine. AMP + H2O <=> Adenosine + Orthophosphate (R00183, EC 3.1.3.5). Catalysed by 5'-nucleotidase: BBD34_12355; 5'/3'-nucleotidase: BBD34_09425.
Step 4: Adenosine => Inosine. Adenosine + H2O <=> Inosine + Ammonia (R01560, EC 3.5.4.4). Catalysed by adenosine deaminase CECR1: BBD34_17105.
Step 5: Inosine <=> Hypoxanthine. Inosine + Orthophosphate <=> Hypoxanthine + alpha-D-Ribose 1-phosphate (R01863, EC 2.4.2.1). Catalysed by purine-nucleoside phosphorylase: BBD34_12340.
Step 6: Hypoxanthine => Xanthine. Reaction R01768 or R01769. No gene is listed for this step.
Step 7: Xanthine => Urate. Reaction R02103 or R02107. No gene is listed for this step.

## Guanine ribonucleotide degradation, GMP => Urate (module M00959, partly present)
Step 1: GMP => Guanosine. GMP + H2O <=> Guanosine + Orthophosphate (R01227, EC 3.1.3.5). Catalysed by 5'-nucleotidase: BBD34_12355; 5'/3'-nucleotidase: BBD34_09425.
Step 2: Guanosine <=> Guanine. Guanosine + Orthophosphate <=> Guanine + alpha-D-Ribose 1-phosphate (R02147, EC 2.4.2.1). Catalysed by purine-nucleoside phosphorylase: BBD34_12340.
Step 3: Guanine => Xanthine. Reaction R01676. No gene is listed for this step.
Step 4: Xanthine => Urate. Reaction R02103 or R02107. No gene is listed for this step.

## Further reactions
  D-Ribose 5-phosphate => 5-Phospho-alpha-D-ribose 1-diphosphate. ATP + D-Ribose 5-phosphate <=> AMP + 5-Phospho-alpha-D-ribose 1-diphosphate (R01049, EC 2.7.6.1). Catalysed by ribose-phosphate pyrophosphokinase: BBD34_08825.
  1-(5'-Phosphoribosyl)-5-amino-4-imidazolecarboxamide <=> 5-Amino-4-imidazolecarboxyamide. 1-(5'-Phosphoribosyl)-5-amino-4-imidazolecarboxamide + Diphosphate <=> 5-Amino-4-imidazolecarboxyamide + 5-Phospho-alpha-D-ribose 1-diphosphate (R04378, EC 2.4.2.7). Catalysed by adenine phosphoribosyltransferase: BBD34_10150.
  Hypoxanthine => IMP. IMP + Diphosphate <=> Hypoxanthine + 5-Phospho-alpha-D-ribose 1-diphosphate (R01132, EC 2.4.2.8). Catalysed by hypoxanthine phosphoribosyltransferase: BBD34_16430.
  Adenine <=> Deoxyadenosine. Deoxyadenosine + Orthophosphate <=> Adenine + 2-Deoxy-D-ribose 1-phosphate (R02557, EC 2.4.2.1). Catalysed by purine-nucleoside phosphorylase: BBD34_12340.
  Deoxyadenosine => dAMP. ATP + Deoxyadenosine <=> ADP + dAMP (R02089, EC 2.7.1.76). Catalysed by deoxyadenosine/deoxycytidine kinase: BBD34_02440.
  dAMP <=> dADP. ATP + dAMP <=> ADP + dADP (R01547, EC 2.7.4.3). Catalysed by adenylate kinase: BBD34_16435.
  dAMP <=> Deoxyadenosine. dAMP + H2O <=> Deoxyadenosine + Orthophosphate (R02088, EC 3.1.3.5). Catalysed by 5'-nucleotidase: BBD34_12355; 5'/3'-nucleotidase: BBD34_09425.
  Deoxyadenosine => Deoxyinosine. Deoxyadenosine + H2O <=> Deoxyinosine + Ammonia (R02556, EC 3.5.4.4). Catalysed by adenosine deaminase CECR1: BBD34_17105.
  Deoxyinosine <=> Hypoxanthine. Deoxyinosine + Orthophosphate <=> Hypoxanthine + 2-Deoxy-D-ribose 1-phosphate (R02748, EC 2.4.2.1). Catalysed by purine-nucleoside phosphorylase: BBD34_12340.
  AMP <=> Adenine. AMP + Diphosphate <=> Adenine + 5-Phospho-alpha-D-ribose 1-diphosphate (R00190, EC 2.4.2.7). Catalysed by adenine phosphoribosyltransferase: BBD34_10150.
  Adenosine <=> Adenine. Adenosine + Orthophosphate <=> Adenine + alpha-D-Ribose 1-phosphate (R01561, EC 2.4.2.1). Catalysed by purine-nucleoside phosphorylase: BBD34_12340.
  Xanthine => Xanthosine 5'-phosphate. Xanthosine 5'-phosphate + Diphosphate <=> Xanthine + 5-Phospho-alpha-D-ribose 1-diphosphate (R02142, EC 2.4.2.8). Catalysed by hypoxanthine phosphoribosyltransferase: BBD34_16430.
  Xanthosine 5'-phosphate => Xanthosine. Xanthosine 5'-phosphate + H2O <=> Xanthosine + Orthophosphate (R02719, EC 3.1.3.5). Catalysed by 5'-nucleotidase: BBD34_12355; 5'/3'-nucleotidase: BBD34_09425.
  Xanthosine <=> Xanthine. Xanthosine + Orthophosphate <=> Xanthine + alpha-D-Ribose 1-phosphate (R02297, EC 2.4.2.1). Catalysed by purine-nucleoside phosphorylase: BBD34_12340.
  Urea => HCO3- + Ammonia. Urea + 2 H2O <=> HCO3- + 2 Ammonia (R13420, EC 3.5.1.5). Catalysed by urease subunit alpha: BBD34_13135; urease subunit beta: BBD34_13130; urease subunit gamma: BBD34_13125.
  3',5'-Cyclic AMP => AMP. 3',5'-Cyclic AMP + H2O <=> AMP (R00191, EC 3.1.4.53). Catalysed by 3',5'-cyclic-AMP phosphodiesterase: BBD34_07190.
  Guanine => GMP. GMP + Diphosphate <=> Guanine + 5-Phospho-alpha-D-ribose 1-diphosphate (R01229, EC 2.4.2.8). Catalysed by hypoxanthine phosphoribosyltransferase: BBD34_16430.
  dGTP => dGMP. dGTP + H2O <=> dGMP + Diphosphate (R01855, EC 3.6.1.-). Catalysed by XTP/dITP diphosphohydrolase: BBD34_00140.
  dGMP <=> Deoxyguanosine. dGMP + H2O <=> Deoxyguanosine + Orthophosphate (R01968, EC 3.1.3.5). Catalysed by 5'-nucleotidase: BBD34_12355; 5'/3'-nucleotidase: BBD34_09425.
  dGMP <=> dGDP. ATP + dGMP <=> ADP + dGDP (R02090, EC 2.7.4.8). Catalysed by guanylate kinase: BBD34_11225.
  N6-Succino-2-amino-2'-deoxyadenylate => dZMP. N6-Succino-2-amino-2'-deoxyadenylate <=> dZMP + Fumarate (R12851, EC 4.3.2.2). Catalysed by adenylosuccinate lyase: BBD34_18060.
  dZMP => dZDP. dZMP + ATP <=> dZDP + ADP (R12852, EC 2.7.4.8). Catalysed by guanylate kinase: BBD34_11225.
  dZDP => dZTP. dZDP + ATP <=> dZTP + ADP (R12853, EC 2.7.4.6). Catalysed by nucleoside-diphosphate kinase: BBD34_00395.
  Deoxyguanosine <=> Guanine. Deoxyguanosine + Orthophosphate <=> Guanine + 2-Deoxy-D-ribose 1-phosphate (R01969, EC 2.4.2.1). Catalysed by purine-nucleoside phosphorylase: BBD34_12340.
  dGTP => Deoxyguanosine. dGTP + H2O <=> Deoxyguanosine + Triphosphate (R01856, EC 3.1.5.1). Catalysed by dGTPase: BBD34_02045.
  GTP => Guanosine 3'-diphosphate 5'-triphosphate. ATP + GTP <=> AMP + Guanosine 3'-diphosphate 5'-triphosphate (R00429, EC 2.7.6.5). Catalysed by GTP diphosphokinase / guanosine-3',5'-bis(diphosphate) 3'-diphosphatase: BBD34_01535.
  Guanosine 3'-diphosphate 5'-triphosphate <=> Guanosine 3',5'-bis(diphosphate). Guanosine 3'-diphosphate 5'-triphosphate + H2O <=> Guanosine 3',5'-bis(diphosphate) + Orthophosphate (R03409, EC 3.6.1.11, 3.6.1.40). Catalysed by exopolyphosphatase / guanosine-5'-triphosphate,3'-diphosphate pyrophosphatase: BBD34_12765.
  Guanosine 3',5'-bis(diphosphate) <=> GDP. Guanosine 3',5'-bis(diphosphate) + H2O <=> GDP + Diphosphate (R00336, EC 3.1.7.2). Catalysed by GTP diphosphokinase / guanosine-3',5'-bis(diphosphate) 3'-diphosphatase: BBD34_01535.
  IDP <=> ITP. ATP + IDP <=> ADP + ITP (R00722, EC 2.7.4.6). Catalysed by nucleoside-diphosphate kinase: BBD34_00395.
  ITP => IMP. ITP + H2O <=> IMP + Diphosphate (R00720, EC 3.6.1.66). Catalysed by XTP/dITP diphosphohydrolase: BBD34_00140.
  alpha-D-Ribose 1-phosphate <=> D-Ribose 5-phosphate (R01057, EC 5.4.2.2). Catalysed by phosphoglucomutase: BBD34_02245.
  XTP => Xanthosine 5'-phosphate. XTP + H2O <=> Xanthosine 5'-phosphate + Diphosphate (R02720, EC 3.6.1.66). Catalysed by XTP/dITP diphosphohydrolase: BBD34_00140.
  dIDP <=> dITP. ATP + dIDP <=> ADP + dITP (R03530, EC 2.7.4.6). Catalysed by nucleoside-diphosphate kinase: BBD34_00395.
  dITP => 2'-Deoxyinosine 5'-phosphate. dITP + H2O <=> 2'-Deoxyinosine 5'-phosphate + Diphosphate (R03531, EC 3.6.1.66). Catalysed by XTP/dITP diphosphohydrolase: BBD34_00140.
  3'-AMP => Adenosine. 3'-AMP + H2O <=> Adenosine + Orthophosphate (R01562, EC 3.1.3.6). Catalysed by 5'/3'-nucleotidase: BBD34_09425.
  Guanosine 3'-phosphate => Guanosine. Guanosine 3'-phosphate + H2O <=> Guanosine + Orthophosphate (R02148, EC 3.1.3.6). Catalysed by 5'/3'-nucleotidase: BBD34_09425.
  Sulfate => Adenylyl sulfate. ATP + Sulfate <=> Diphosphate + Adenylyl sulfate (R00529, EC 2.7.7.4). Catalysed by sulfate adenylyltransferase subunit 1: BBD34_05710; sulfate adenylyltransferase subunit 2: BBD34_05715.

## Modules complete in this genome
  De novo purine biosynthesis, PRPP + glutamine => IMP (M00048)
  Adenine ribonucleotide biosynthesis, IMP => ADP,ATP (M00049)
  Guanine ribonucleotide biosynthesis, IMP => GDP,GTP (M00050)
  Deoxyribonucleotide biosynthesis, ADP/GDP/CDP/UDP => dATP/dGTP/dCTP/dUTP (M00053)
  PRPP biosynthesis, ribose-5P => PRPP (M00005)
